Pyrimidine metabolism in Pseudogulbenkiania subflava DSM 22618
Subsystem of EMBL GEMs Pseudogulbenkiania subflava DSM 22618, a genome-scale metabolic model of Pseudogulbenkiania subflava DSM 22618. It holds 3 reactions and 2 genes.
The model file names no subsystems; reactions are grouped by the subsystem or pathway that their identifiers have in BiGG, VMH, KEGG or MetaCyc, so a group may be only a fragment of its pathway.

1. DCTP deaminase, EC 3.5.4.13
   CTP + H+ + H2O -> Ammonium + UTP  (cytosol)
   Genes: WP_085276721.1

2. ITP:cytidine 5'-phosphotransferase, EC 2.7.1.48
   Cytidine + ITP -> CMP + H+ + IDP  (cytosol)
   Genes: WP_085276934.1

3. Uridine kinase (ITP:Uridine), EC 2.7.1.48
   ITP + Uridine -> H+ + IDP + UMP  (cytosol)
   Genes: WP_085276934.1

Genes: WP_085276721.1, WP_085276934.1